One subsystem of EMBL GEMs Salinisphaera hydrothermalis C41B8, a genome-scale metabolic model of Salinisphaera hydrothermalis C41B8: 4 reactions and 4 genes.
The model file names no subsystems; reactions are grouped by the subsystem or pathway that their identifiers have in BiGG, VMH, KEGG or MetaCyc, so a group may be only a fragment of its pathway.

1. R R  butanediol dehydrogenase, EC 1.1.1.4
   Nicotinamide adenine dinucleotide + R R 2 3 Butanediol <=> H+ + Nicotinamide adenine dinucleotide - reduced + R Acetoin  (cytosol)
   Genes: WP_037338878.1 or WP_037338880.1

2. Acetoin dehydrogenase, EC 1.1.1.303
   Nicotinamide adenine dinucleotide + R Acetoin => H+ + Nicotinamide adenine dinucleotide - reduced + Diacetyl  (cytosol)
   Genes: WP_037340298.1

3. Acetoin dehydrogenase
   Nicotinamide adenine dinucleotide phosphate + R Acetoin => H+ + Nicotinamide adenine dinucleotide phosphate - reduced + Diacetyl  (cytosol)
   Genes: WP_037340298.1

4. HCO3 equilibration reaction, EC 4.2.1.1
   CO2 + H2O <=> H+ + Bicarbonate  (cytosol)
   Genes: WP_037333572.1 (can also be spontaneous)

Genes: WP_037340298.1, WP_037338878.1, WP_037338880.1, WP_037333572.1

Subsystem: Butanoate metabolism